Organism: Amphritea japonica ATCC BAA-1530. Proteins placed by automatic annotation (unreviewed entries).

Sub-pathway: pyridoxine 5'-phosphate from D-erythrose 4-phosphate
Step 2 of 5: 4-phosphoerythronate dehydrogenase (EC 1.1.1.290). Genes: pdxB (AMJAP_1886, A0A7R6STC9)
  4-phospho-D-erythronate + NAD(+) = (R)-3-hydroxy-2-oxo-4-phosphooxybutanoate + NADH + H(+) [RHEA:18829]
Step 3 of 5: phosphoserine transaminase (EC 2.6.1.52). Genes: serC (AMJAP_0778, A0A7R6PFA3)
  O-phospho-L-serine + 2-oxoglutarate = 3-phosphooxypyruvate + L-glutamate [RHEA:14329]
  4-(phosphooxy)-L-threonine + 2-oxoglutarate = (R)-3-hydroxy-2-oxo-4-phosphooxybutanoate + L-glutamate [RHEA:16573]
Step 4 of 5: 4-hydroxythreonine-4-phosphate dehydrogenase (EC 1.1.1.262). Genes: pdxA (AMJAP_0647, A0A7R6SRJ0)
  4-(phosphooxy)-L-threonine + NAD(+) = 3-amino-2-oxopropyl phosphate + CO2 + NADH [RHEA:32275]
Step 5 of 5: pyridoxine 5'-phosphate synthase (EC 2.6.99.2). Genes: pdxJ (AMJAP_2778, A0A7R6P537)
  3-amino-2-oxopropyl phosphate + 1-deoxy-D-xylulose 5-phosphate = pyridoxine 5'-phosphate + phosphate + 2 H2O + H(+) [RHEA:15265]

Pathway: pyridoxine 5'-phosphate biosynthesis (cofactor biosynthesis) in Amphritea japonica ATCC BAA-1530.
